beta-Alanine metabolism in Brugia malayi
Subsystem of Path2Models BMID000000141115, a genome-scale metabolic model of Brugia malayi. It holds 10 reactions and 9 genes.
The model assigns no subsystems; reactions are grouped by the KEGG pathway of their KEGG reaction, so a group may be only a fragment of its pathway. Arrows are two-way because the pipeline did not curate directions.

1. 4-aminobutanal:NAD+ 1-oxidoreductase, EC 1.2.1.-, 1.2.1.19, 1.2.1.3
   H2O + 4-ammoniobutanal + NAD(+) <=> 2 H(+) + NADH(2-) + 4-aminobutanoate  (intracellular)
   Genes: Bm5599

2. 3-aminopropanal:NAD+ oxidoreductase, EC 1.2.1.-, 1.2.1.19, 1.2.1.3, 1.2.1.5, 1.2.1.8
   H2O + 3-ammoniopropanal + NAD(+) <=> 2 H(+) + NADH(2-) + beta-alanine zwitterion  (intracellular)
   Genes: Bm5599

3. beta-alanine:2-oxoglutarate aminotransferase, EC 2.6.1.19, 2.6.1.55
   3-oxopropanoate + L-glutamate <=> beta-alanine zwitterion + 2-oxoglutarate  (intracellular)
   Genes: Bma-gta-1

4. L-aspartate 1-carboxy-lyase (beta-alanine-forming), EC 4.1.1.11, 4.1.1.15
   H(+) + L-aspartate(1-) <=> CO(2) + beta-alanine zwitterion  (intracellular)
   Genes: Bma-unc-25

5. L-Alanine:3-oxopropanoate aminotransferase, EC 2.6.1.18
   3-oxopropanoate + L-alanine zwitterion <=> beta-alanine zwitterion + pyruvate  (intracellular)
   Genes: Bma-gta-1

6. malonyl-CoA carboxy-lyase (acetyl-CoA-forming), EC 4.1.1.9
   H(+) + malonyl-CoA(5-) <=> CO(2) + acetyl-CoA(4-)  (intracellular)
   Genes: Bma-mlcd-1

7. S-adenosylmethioninamine:spermidine 3-aminopropyltransferase, EC 2.5.1.16, 2.5.1.22
   H(+) + 5'-S-methyl-5'-thioadenosine + spermine(4+) <=> spermidine(3+) + S-adenosylmethioninaminium  (intracellular)
   Genes: Bma-spds-1

8. Propanoyl-CoA:(acceptor) 2,3-oxidoreductase, EC 1.3.8.7, 1.3.99.3
   H(+) + propionyl-CoA(4-) + FAD <=> H(+) + FADH2 + acryloyl-CoA(4-)  (intracellular)
   Genes: Bm2260

9. 3-Hydroxypropionyl-CoA hydro-lyase, EC 4.2.1.116, 4.2.1.17
   H2O + acryloyl-CoA(4-) <=> 3-hydroxypropanoyl-CoA(4-)  (intracellular)
   Genes: Bm5593 or Bm2467

10. R03158, EC 3.1.2.4
   H(+) + CoA + 3-hydroxypropanoate <=> 3-hydroxypropanoyl-CoA(4-) + H2O  (intracellular)
   Genes: Bma-hach-1